Organism: Sphingopyxis indica. Proteins placed by automatic annotation (unreviewed entries).

Sub-pathway: menaquinol from 1,4-dihydroxy-2-naphthoate
Step 2 of 2: demethylmenaquinone methyltransferase (EC 2.1.1.163); 2-methoxy-6-polyprenyl-1,4-benzoquinol methylase (EC 2.1.1.201). Genes: ubiE (SAMN06295955_10698, A0A239HSE7)
  a 2-demethylmenaquinol + S-adenosyl-L-methionine = a menaquinol + S-adenosyl-L-homocysteine + H(+) [RHEA:42640]
  a 2-methoxy-6-(all-trans-polyprenyl)benzene-1,4-diol + S-adenosyl-L-methionine = a 5-methoxy-2-methyl-3-(all-trans-polyprenyl)benzene-1,4-diol + S-adenosyl-L-homocysteine + H(+) [RHEA:28286]

Pathway: menaquinone biosynthesis (quinol/quinone metabolism) in Sphingopyxis indica.
